EMBL GEMs Corynebacterium cystitidis DSM 20524: Exchange and demand reactions
Organism: Corynebacterium cystitidis DSM 20524
135 reactions.

Boundary reactions, extracellular space, both ways: H2O; 2-Dehydro-D-gluconate; H+; 2-Phosphoglycolate; L-Leucine; L-alanine-D-glutamate-meso-2,6-diaminoheptanedioate; L-Alanine; 4-Hydroxy-L-threonine; Chloride; L-alanine-D-glutamate-meso-2,6-diaminoheptanedioate-D-alanine; L-Arabinose; 4-Aminobutanoate; Acetoacetate; Acetaldehyde; Choline; Phosphate; Acetyl-cystine-bimane; Ammonium; Acetamide; 2-Oxoglutarate; L-Malate; D-Alanyl-D-alanine; D-Alanine; L-Glutamine; Glycine; L-Serine; L-Threonine; L-Arginine; N-Acetyl-D-glucosamine(anhydrous)N-Acetylmuramic acid; D Arabinose; Fe3+; L-Lysine; Ornithine; Potassium; L-Proline; Beta-Alanine; Cellobiose; Bimane; Benzoate; Calcium; Choline sulfate; Citrate; Magnesium; Mn2+; Co2+; Zinc; Succinate; Formate; CO2; Cu2+; O2; L-Glutamate; Cytidine; Decanoate (n-C10:0); Dodecanoate (n-C12:0); 2-Dehydro-3-deoxy-D-gluconate; D-Lactate; Deoxyribose; D-Serine; D-Galacturonate; Hexadecanoate (n-C16:0); Hexadecenoate (n-C16:1); Octadecanoate (n-C18:0); Octadecenoate (n-C18:1); Tetradecanoate (n-C14:0); Formaldehyde; Fe2+; Enterochelin; D-Fructose; Fumarate; D-Galactose; Reduced glutathione; D-Glucuronate; Beta-1,3/1,4-glucan (Barley, n=6, Glc beta1->3,4 Glc); Beta-1,3/1,4-glucan (Barley, n=4, Glc beta1->3,4 Glc); Glycine betaine; Glycolate; Guanine; Hydrogen sulfide; Protoheme; Hexanesulfonate; L-Histidine; 4-Hydroxyphenylacetate; Hypoxanthine; Hexanoate (n-C6:0); Taurine; L-Isoleucine; Myo-Inositol; Lactose; L-Lactate; Laminaribiose; Maltoheptaose; Two linked disacharide pentapeptide murein units (uncrosslinked, middle of chain); Two disacharide linked murein units, pentapeptide crosslinked tetrapeptide (A2pm->D-ala) (middle of chain); Two disacharide linked murein units, pentapeptide corsslinked tripeptide (A2pm->A2pm) (middle of chain); Three linked disacharide pentapeptide murein units (uncrosslinked, middle of chain); Three disacharide linked murein units (pentapeptide crosslinked tetrapeptide (A2pm->D-ala) tetrapeptide corsslinked tetrapeptide (A2pm->D-ala)) (middle of chain); Melibiose; L-Methionine; Undecaprenyl-diphospho-N-acetylmuramoyl-(N-acetylglucosamine)-L-ala-D-glu-meso-2,6-diaminopimeloyl-D-ala-D-ala; Undecaprenyl diphosphate; Nicotinate; NMN; Nitrite; Nitrate; Undecaprenyl diphosphate galactose-rhamnose-mannose-abequose-acetyl; Octanoate (n-C8:0); Phenylacetic acid; (R)-Pantothenate; Propionate (n-C3:0); Putrescine; Sulfate; Urate; L-Tyrosine; L-Valine; Raffinose; Spermidine; Urea; Salmochelin-S4-Fe-III; Salmochelin-S4; D-Sorbitol; Shikimate; Sucrose; Thiamin; Tetradecenoate (n-C14:1); Uracil; Vanillin; Vanillate; Xanthine; Xylan (12 backbone units, 3 glcur side chain); Xylan (4 backbone units, 1 glcur side chain); Xylan (8 backbone units, 2 glcur side chain); Xylotriose; Xylobiose.

Boundary reactions, cytosol, leaves the system: Siroheme.